Organism: Terrapene triunguis. Proteins placed by automatic annotation (unreviewed entries).

Member: phosphoenolpyruvate carboxykinase (GTP) (EC 4.1.1.32). Genes: PCK1 (A0A674I158)
  oxaloacetate + GTP = phosphoenolpyruvate + GDP + CO2 [RHEA:10388]
  L-seryl-[protein] + GTP = O-phospho-L-seryl-[protein] + GDP + H(+) [RHEA:64020]
Member: fructose-bisphosphatase (EC 3.1.3.11). Genes: FBP1 (A0A674JXW9), FBP2 (A0A674K1H5)
  beta-D-fructose 1,6-bisphosphate + H2O = beta-D-fructose 6-phosphate + phosphate [RHEA:11064]
Member: glucose-6-phosphatase (EC 3.1.3.9). Genes: G6PC1 (A0A674JH91), G6PC2 (A0A674KGQ0)
  D-glucose 6-phosphate + H2O = D-glucose + phosphate [RHEA:16689]
Member: triose-phosphate isomerase (EC 5.3.1.1); methylglyoxal synthase (EC 4.2.3.3). Genes: TPI1 (A0A674IQP4)
  D-glyceraldehyde 3-phosphate = dihydroxyacetone phosphate [RHEA:18585]
  dihydroxyacetone phosphate = methylglyoxal + phosphate [RHEA:17937]
Member: pyruvate carboxylase (EC 6.4.1.1). Genes: PC (A0A674HWU9)
  hydrogencarbonate + pyruvate + ATP = oxaloacetate + ADP + phosphate + H(+) [RHEA:20844]
Other members. Genes: PCK2 (A0A674IAG9), G6PC3 (A0A674J162)

Pathway: gluconeogenesis (carbohydrate biosynthesis) in Terrapene triunguis.
